L-citrulline biosynthesis

Organism: Zea mays Il14H
Source: MaizeGDB_E2P2_Il14H E2P2 pathway table (computationally predicted pathway/genome database)

Identifier: CITRULBIO-PWY
Pathway class: L-citrulline Biosynthesis
Linked pathways: L-proline -> L-proline biosynthesis I; L-glutamine -> L-glutamine biosynthesis I
Evidence in the reference record: computational

Summary (from the reference record of this pathway):
General Information: L-citrulline is a non-standard amino acid that is not normally incorporated into proteins during protein synthesis. The name citrulline was coined in 1930 from Citrullus lanatus var lanatus, the Latin name of the watermelon, from which it was first isolated. Citrulline might be an import metabolite involved in the shuttling of nitrogen between the mitochondrion and chloroplast. The existence of an ornithine-citrulline shuttle has been speculated. This shuttle would allow the safe transport of the toxic metabolite ammonia in the form of amino acids. The ornithine-citrulline shuttle also provides a means for the transport of carbon dioxide from mitochondria to plastids [PMID 16143558]. L-ornithine is an important precursor in the biosynthesis of polyamines. Note on the pathway's relevance in Arabidopsis: To the best of our knowledge, the pathway presented here has not been confirmed although all the steps of which it is composed have enzymes associated to them (experimentally demonstrated or not). For this reason, we have kept this pathway in the database until further evidence proves or disprove its existence. In plants, the conversion of L-glutamate to L-glutamate-5-semialdehyde is catalyzed by a bifunctional enzyme, δ1-pyrroline-5-carboxylate synthetase, that has both γ-glutamyl kinase and γ-glutamyl phosphate reductase activities [PMID 9223347].

Reactions in order:
1. L-glutamine + H2O => L-glutamate + ammonia + H+ (EC 3.5.1.38, 3.5.1.2; GLUTAMIN-RXN)
   no enzyme is linked to this step in the database
2. L-glutamate + ATP => γ-L-glutamyl 5-phosphate + ADP (EC 2.7.2.11; GLUTKIN-RXN)
   enzyme: glutamate 5-kinase, encoded by Zm00028ab141040, Zm00028ab189600, Zm00028ab297320, Zm00028ab356750, Zm00028ab377330, Zm00028ab430650
3. γ-L-glutamyl 5-phosphate + NADPH + H+ => L-glutamate 5-semialdehyde + phosphate + NADP+ (EC 1.2.1.41; GLUTSEMIALDEHYDROG-RXN)
   enzyme: glutamate-5-semialdehyde dehydrogenase, encoded by Zm00028ab141040, Zm00028ab189600, Zm00028ab297320, Zm00028ab356750, Zm00028ab377330, Zm00028ab430650
4. an electron-transfer quinone + L-proline [in] => an electron-transfer quinol + H+ [in] + (S)-1-pyrroline-5-carboxylate [in] (EC 1.5.5.2; RXN-14903; location: inner membrane (sensu Gram-negative Bacteria))
   enzyme: proline dehydrogenase, encoded by Zm00028ab022950, Zm00028ab056460, Zm00028ab401830
5. H+ + H2O + (S)-1-pyrroline-5-carboxylate <=> L-glutamate 5-semialdehyde (SPONTPRO-RXN; spontaneous)
6. L-glutamate + L-glutamate 5-semialdehyde => L-ornithine + 2-oxoglutarate (EC 2.6.1.13; ORNITHINE-GLU-AMINOTRANSFERASE-RXN)
   enzyme: ornithine aminotransferase, encoded by Zm00028ab051310
   follows step 3
7. H2O + L-arginine => urea + L-ornithine (EC 3.5.3.1; ARGINASE-RXN)
   enzyme: arginase, encoded by Zm00028ab430510
8. L-ornithine + carbamoyl phosphate <=> H+ + L-citrulline + phosphate (EC 2.1.3.3; ORNCARBAMTRANSFER-RXN)
   enzyme: ornithine carbamoyltransferase, encoded by Zm00028ab110220, Zm00028ab129030, Zm00028ab193880, Zm00028ab259370, Zm00028ab409160, Zm00028ab413860
   follows step 6

Genes (17): Zm00028ab141040, Zm00028ab189600, Zm00028ab297320, Zm00028ab356750, Zm00028ab377330, Zm00028ab430650, Zm00028ab022950, Zm00028ab056460, Zm00028ab401830, Zm00028ab051310, Zm00028ab430510, Zm00028ab110220, Zm00028ab129030, Zm00028ab193880, Zm00028ab259370, Zm00028ab409160, Zm00028ab413860
